Clusters of the STRING functional association network
Organism: Pimelobacter simplex

Mixed, incl. Copper transport protein C/D, and Iron ion transmembrane transport: AIY16587.1 (2H phosphoesterase superfamily protein yjcG); AJR18200.1 (Putative membrane protein); AIY16588.1 (Hypothetical protein); AIY16589.1 (Hypothetical protein); AIY16590.1 (Copper metallochaperone, Cox17-like); AIY16591.1 (Putative Dyp-type peroxidase, associated with Cox17-like protein); AIY16592.1 (Copper resistance protein CopC); AIY16593.1 (Copper resistance protein D); AIY20040.2 (Ferrous iron transport peroxidase EfeB); ycdO (PbrT family lead (Pb2+) uptake porter); AIY18353.1 (Ferrous iron transport permease EfeU); AIY20051.2 (Copper resistance protein CopC); AIY18406.1 (Conserved membrane protein in copper uptake, YcnI); AIY18407.1 (Hypothetical protein); AIY18408.2 (Hypothetical protein)
Mixed, incl. Copper transport protein C/D, and Copper chaperone PCuAC superfamily: AIY16587.1 (2H phosphoesterase superfamily protein yjcG); AJR18200.1 (Putative membrane protein); AIY16588.1 (Hypothetical protein); AIY16589.1 (Hypothetical protein); AIY16590.1 (Copper metallochaperone, Cox17-like); AIY16591.1 (Putative Dyp-type peroxidase, associated with Cox17-like protein); AIY16592.1 (Copper resistance protein CopC); AIY16593.1 (Copper resistance protein D)
Mixed, incl. Methylmalonyl-CoA mutase, and SIMIBI class G3E GTPase, ArgK/MeaB: AJR18207.1 (Hypothetical protein); AIY16613.1 (Hypothetical protein); AIY19775.2 (Methylmalonyl-CoA mutase); AIY16614.1 (Methylmalonyl-CoA mutase); argK (Putative periplasmic protein kinase ArgK and related GTPases of G3E fa); AJR18208.1 (Hypothetical protein); AIY16616.1 (Peptidase M20D, amidohydrolase); AIY16617.1 (Hypothetical protein); AIY19854.2 (Ethylmalonyl-CoA mutase, methylsuccinyl-CoA-forming); AIY19858.2 (Methylmalonyl-CoA epimerase); AIY19859.2 (Putative periplasmic protein kinase ArgK and related GTPases of G3E fa); AIY17668.1 (MOSC domain protein); AIY17669.1 (Hypothetical protein); AIY17670.2 (Hypothetical protein); AIY17671.1 (Hypothetical protein); AJR18448.1 (Putative RNA polymerase sigma factor); mcm (B12 binding domain)
Mixed, incl. Methylmalonyl-CoA mutase, and SIMIBI class G3E GTPase, ArgK/MeaB: AJR18207.1 (Hypothetical protein); AIY16613.1 (Hypothetical protein); AIY19775.2 (Methylmalonyl-CoA mutase); AIY16614.1 (Methylmalonyl-CoA mutase); argK (Putative periplasmic protein kinase ArgK and related GTPases of G3E fa); AJR18208.1 (Hypothetical protein); AIY16616.1 (Peptidase M20D, amidohydrolase); AIY16617.1 (Hypothetical protein); AIY19854.2 (Ethylmalonyl-CoA mutase, methylsuccinyl-CoA-forming); AIY19858.2 (Methylmalonyl-CoA epimerase); AIY19859.2 (Putative periplasmic protein kinase ArgK and related GTPases of G3E fa); mcm (B12 binding domain)
Methylmalonyl-CoA mutase: AIY19775.2 (Methylmalonyl-CoA mutase); AIY16614.1 (Methylmalonyl-CoA mutase); AIY19854.2 (Ethylmalonyl-CoA mutase, methylsuccinyl-CoA-forming); AIY19858.2 (Methylmalonyl-CoA epimerase); mcm (B12 binding domain)
Mixed, incl. Amidohydrolase, and Six-bladed beta-propeller, TolB-like: AJR18207.1 (Hypothetical protein); AIY16613.1 (Hypothetical protein); AJR18208.1 (Hypothetical protein); AIY16616.1 (Peptidase M20D, amidohydrolase); AIY16617.1 (Hypothetical protein)
Mixed, incl. MOSC domain, and Domain of unknown function (DUF4440): AIY17668.1 (MOSC domain protein); AIY17669.1 (Hypothetical protein); AIY17670.2 (Hypothetical protein); AIY17671.1 (Hypothetical protein); AJR18448.1 (Putative RNA polymerase sigma factor)
Mixed, incl. Sulfur metabolism, and Luciferase-like domain: AIY15608.2 (Metal-dependent phosphohydrolase, HD subdomain); AIY19610.2 (Hydroxymethylpyrimidine ABC transporter, transmembrane component); AIY19611.2 (Pyrimidine ABC transporter, ATP-binding protein); AJR17971.1 (Hydroxymethylpyrimidine ABC transporter, substrate-binding component); AIY15884.2 (Putative ABC transporter); ssuC_1 (Binding-protein-dependent transport systems inner membrane component); AIY15885.1 (ABC transporter substrate-binding protein); ssuB (Pyrimidine ABC transporter, ATP-binding protein); AIY15916.1 (Luciferase family protein); AIY15917.1 (Hypothetical protein); AIY19760.2 (Taurine transport system permease protein); AIY16513.1 (Substrate-binding region of ABC-type glycine betaine transport system); AJR18179.1 (Taurine transport ATP-binding protein TauB); AIY19910.2 (Coenzyme F420-dependent N5,N10-methylene tetrahydromethanopterin reduc); AIY17442.1 (FMN reductase); AIY17879.1 (Alkanesulfonate monooxygenase); AIY20031.2 (ABC-type nitrate/sulfonate/bicarbonate transport system, ATPase compon); AIY18280.1 (Alkanesulfonates transport system permease protein); AIY18281.2 (ABC transporter substrate-binding protein); AJR18585.1 (Hypothetical protein); AIY18282.1 (Alpha-methylacyl-CoA racemase); AJR18607.1 (Alkanesulfonates-binding protein); AIY18366.1 (Alkanesulfonates transport system permease protein); ssuB1 (Alkanesulfonates ABC transporter ATP-binding protein); AIY18367.1 (Dibenzothiophene desulfurization enzyme B); AJR18608.1 (Alkanesulfonate monooxygenase); ssuD_3 (Alkanesulfonate monooxygenase); AIY18368.1 (Alkanesulfonates-binding protein); AIY18740.2 (FMN reductase); AIY18741.1 (Alkanesulfonate monooxygenase); AIY18742.1 (Acyl-CoA dehydrogenase); AIY18743.1 (Dimethyl sulfone monooxygenase SfnG); AJR18675.1 (Acyl-CoA dehydrogenase); AIY18744.1 (Acyl-CoA dehydrogenase); AIY19229.1 (Nitrilotriacetate monooxygenase component B); ssuD_4 (Nitrilotriacetate monooxygenase component A); AJR18782.1 (Hypothetical protein); lipL (Esterase A); AIY19304.1 (FMN reductase); AIY19307.1 (Alkanesulfonate monooxygenase); AIY19312.1 (Nitrilotriacetate monooxygenase component A); AIY20206.2 (Alpha-ketoglutarate-dependent taurine dioxygenase); AIY19435.1 (Putative transcriptional regulator, ROK family)
Mixed, incl. Sulfur metabolism, and SsuA/THI5-like: AIY15608.2 (Metal-dependent phosphohydrolase, HD subdomain); AIY19610.2 (Hydroxymethylpyrimidine ABC transporter, transmembrane component); AIY19611.2 (Pyrimidine ABC transporter, ATP-binding protein); AJR17971.1 (Hydroxymethylpyrimidine ABC transporter, substrate-binding component); AIY15884.2 (Putative ABC transporter); ssuC_1 (Binding-protein-dependent transport systems inner membrane component); AIY15885.1 (ABC transporter substrate-binding protein); ssuB (Pyrimidine ABC transporter, ATP-binding protein); AIY19760.2 (Taurine transport system permease protein); AIY16513.1 (Substrate-binding region of ABC-type glycine betaine transport system); AJR18179.1 (Taurine transport ATP-binding protein TauB); AIY19910.2 (Coenzyme F420-dependent N5,N10-methylene tetrahydromethanopterin reduc); AIY17442.1 (FMN reductase); AIY17879.1 (Alkanesulfonate monooxygenase); AIY20031.2 (ABC-type nitrate/sulfonate/bicarbonate transport system, ATPase compon); AIY18280.1 (Alkanesulfonates transport system permease protein); AIY18281.2 (ABC transporter substrate-binding protein); AJR18585.1 (Hypothetical protein); AIY18282.1 (Alpha-methylacyl-CoA racemase); AJR18607.1 (Alkanesulfonates-binding protein); AIY18366.1 (Alkanesulfonates transport system permease protein); ssuB1 (Alkanesulfonates ABC transporter ATP-binding protein); AIY18367.1 (Dibenzothiophene desulfurization enzyme B); AJR18608.1 (Alkanesulfonate monooxygenase); ssuD_3 (Alkanesulfonate monooxygenase); AIY18368.1 (Alkanesulfonates-binding protein); AIY18740.2 (FMN reductase); AIY18741.1 (Alkanesulfonate monooxygenase); AIY18742.1 (Acyl-CoA dehydrogenase); AIY18743.1 (Dimethyl sulfone monooxygenase SfnG); AJR18675.1 (Acyl-CoA dehydrogenase); AIY18744.1 (Acyl-CoA dehydrogenase); AIY19304.1 (FMN reductase); AIY19307.1 (Alkanesulfonate monooxygenase); AIY19312.1 (Nitrilotriacetate monooxygenase component A); AIY20206.2 (Alpha-ketoglutarate-dependent taurine dioxygenase); AIY19435.1 (Putative transcriptional regulator, ROK family)
Mixed, incl. Sulfur metabolism, and Acyl-CoA dehydrogenase, C-terminal domain: AIY19610.2 (Hydroxymethylpyrimidine ABC transporter, transmembrane component); AIY19611.2 (Pyrimidine ABC transporter, ATP-binding protein); AJR17971.1 (Hydroxymethylpyrimidine ABC transporter, substrate-binding component); AIY15884.2 (Putative ABC transporter); ssuC_1 (Binding-protein-dependent transport systems inner membrane component); AIY15885.1 (ABC transporter substrate-binding protein); ssuB (Pyrimidine ABC transporter, ATP-binding protein); AIY19760.2 (Taurine transport system permease protein); AIY16513.1 (Substrate-binding region of ABC-type glycine betaine transport system); AJR18179.1 (Taurine transport ATP-binding protein TauB); AIY19910.2 (Coenzyme F420-dependent N5,N10-methylene tetrahydromethanopterin reduc); AIY17442.1 (FMN reductase); AIY17879.1 (Alkanesulfonate monooxygenase); AIY18280.1 (Alkanesulfonates transport system permease protein); AJR18607.1 (Alkanesulfonates-binding protein); AIY18366.1 (Alkanesulfonates transport system permease protein); ssuB1 (Alkanesulfonates ABC transporter ATP-binding protein); AIY18367.1 (Dibenzothiophene desulfurization enzyme B); AJR18608.1 (Alkanesulfonate monooxygenase); ssuD_3 (Alkanesulfonate monooxygenase); AIY18368.1 (Alkanesulfonates-binding protein); AIY18740.2 (FMN reductase); AIY18741.1 (Alkanesulfonate monooxygenase); AIY18742.1 (Acyl-CoA dehydrogenase); AIY18743.1 (Dimethyl sulfone monooxygenase SfnG); AJR18675.1 (Acyl-CoA dehydrogenase); AIY18744.1 (Acyl-CoA dehydrogenase); AIY19304.1 (FMN reductase); AIY19307.1 (Alkanesulfonate monooxygenase); AIY19312.1 (Nitrilotriacetate monooxygenase component A)
SsuA/THI5-like, and Sulfur metabolism: AIY15884.2 (Putative ABC transporter); ssuC_1 (Binding-protein-dependent transport systems inner membrane component); AIY15885.1 (ABC transporter substrate-binding protein); ssuB (Pyrimidine ABC transporter, ATP-binding protein); AIY19760.2 (Taurine transport system permease protein); AIY16513.1 (Substrate-binding region of ABC-type glycine betaine transport system); AJR18179.1 (Taurine transport ATP-binding protein TauB); AIY18280.1 (Alkanesulfonates transport system permease protein); AJR18607.1 (Alkanesulfonates-binding protein); AIY18366.1 (Alkanesulfonates transport system permease protein); ssuB1 (Alkanesulfonates ABC transporter ATP-binding protein); AIY18367.1 (Dibenzothiophene desulfurization enzyme B); AJR18608.1 (Alkanesulfonate monooxygenase); ssuD_3 (Alkanesulfonate monooxygenase); AIY18368.1 (Alkanesulfonates-binding protein)
SsuA/THI5-like, and Sulfur metabolism: AIY15885.1 (ABC transporter substrate-binding protein); AIY18280.1 (Alkanesulfonates transport system permease protein); AIY18366.1 (Alkanesulfonates transport system permease protein); ssuB1 (Alkanesulfonates ABC transporter ATP-binding protein); AIY18368.1 (Alkanesulfonates-binding protein)
Mixed, incl. Substrate binding domain of ABC-type glycine betaine transport system, and Anion transmembrane transport: AIY15884.2 (Putative ABC transporter); ssuC_1 (Binding-protein-dependent transport systems inner membrane component); ssuB (Pyrimidine ABC transporter, ATP-binding protein); AIY19760.2 (Taurine transport system permease protein); AIY16513.1 (Substrate-binding region of ABC-type glycine betaine transport system); AJR18179.1 (Taurine transport ATP-binding protein TauB)
Mixed, incl. Acyl-CoA dehydrogenase, C-terminal domain, and NADPH-dependent FMN reductase: AIY17879.1 (Alkanesulfonate monooxygenase); AIY18740.2 (FMN reductase); AIY18741.1 (Alkanesulfonate monooxygenase); AIY18742.1 (Acyl-CoA dehydrogenase); AIY18743.1 (Dimethyl sulfone monooxygenase SfnG); AJR18675.1 (Acyl-CoA dehydrogenase); AIY18744.1 (Acyl-CoA dehydrogenase); AIY19304.1 (FMN reductase); AIY19307.1 (Alkanesulfonate monooxygenase); AIY19312.1 (Nitrilotriacetate monooxygenase component A)
NADPH-dependent FMN reductase, and Luciferase-like domain: AIY18740.2 (FMN reductase); AIY18741.1 (Alkanesulfonate monooxygenase); AIY18743.1 (Dimethyl sulfone monooxygenase SfnG); AIY19304.1 (FMN reductase); AIY19307.1 (Alkanesulfonate monooxygenase)
Luciferase-like domain, and F420-0 metabolic process: AIY15726.2 (Oxidoreductase); AIY15890.1 (N5,N10-methylenetetrahydromethanopterin reductase-related protein, MSM); AIY15925.1 (N5,N10-methylenetetrahydromethanopterin reductase-related protein); AIY15982.1 (AclJ); AIY16187.1 (Hypothetical protein); fbiC (7,8-didemethyl-8-hydroxy-5-deazariboflavin synthase subunit 1); AIY16562.1 (Hypothetical protein); AIY19768.2 (Putative membrane protein actII-3); AIY19769.1 (Butyryl-CoA dehydrogenase); AIY16563.1 (N5,N10-methylenetetrahydromethanopterin reductase-related protein); AIY19770.2 (NADPH-dependent F420 reductase); AIY16664.1 (N5,N10-methylenetetrahydromethanopterin reductase-related protein, SCO); ssuD_2 (Hypothetical protein); AIY17629.1 (Coenzyme F420-dependent oxidoreductase); ssuD_1 (Putative monooxygenase); cofC (2-phospho-L-lactate guanylyltransferase); AIY18443.2 (LPPG:FO 2-phospho-L-lactate transferase); AJR18627.1 (Coenzyme F420-0:L-glutamate ligase, Coenzyme F420-1:L-glutamate ligase); AIY18844.1 (Hypothetical protein); AIY19046.1 (Deazaflavin-dependent nitroreductase Ddn)
Mixed, incl. F420-0 metabolic process, and F420H(2)-dependent quinone reductase: AIY15890.1 (N5,N10-methylenetetrahydromethanopterin reductase-related protein, MSM); AIY15925.1 (N5,N10-methylenetetrahydromethanopterin reductase-related protein); AIY15982.1 (AclJ); AIY16187.1 (Hypothetical protein); fbiC (7,8-didemethyl-8-hydroxy-5-deazariboflavin synthase subunit 1); AIY16664.1 (N5,N10-methylenetetrahydromethanopterin reductase-related protein, SCO); ssuD_2 (Hypothetical protein); AIY17629.1 (Coenzyme F420-dependent oxidoreductase); ssuD_1 (Putative monooxygenase); cofC (2-phospho-L-lactate guanylyltransferase); AIY18443.2 (LPPG:FO 2-phospho-L-lactate transferase); AJR18627.1 (Coenzyme F420-0:L-glutamate ligase, Coenzyme F420-1:L-glutamate ligase); AIY19046.1 (Deazaflavin-dependent nitroreductase Ddn)
Mixed, incl. F420-0 metabolic process, and F420H(2)-dependent quinone reductase: AIY15890.1 (N5,N10-methylenetetrahydromethanopterin reductase-related protein, MSM); AIY15925.1 (N5,N10-methylenetetrahydromethanopterin reductase-related protein); AIY16187.1 (Hypothetical protein); fbiC (7,8-didemethyl-8-hydroxy-5-deazariboflavin synthase subunit 1); AIY16664.1 (N5,N10-methylenetetrahydromethanopterin reductase-related protein, SCO); cofC (2-phospho-L-lactate guanylyltransferase); AIY18443.2 (LPPG:FO 2-phospho-L-lactate transferase); AJR18627.1 (Coenzyme F420-0:L-glutamate ligase, Coenzyme F420-1:L-glutamate ligase)
Mixed, incl. NADPH-dependent F420 reductase, and Fatty acid transmembrane transporter activity: AIY16562.1 (Hypothetical protein); AIY19768.2 (Putative membrane protein actII-3); AIY19769.1 (Butyryl-CoA dehydrogenase); AIY16563.1 (N5,N10-methylenetetrahydromethanopterin reductase-related protein); AIY19770.2 (NADPH-dependent F420 reductase)
Mixed, incl. 3-hydroxyacyl-CoA dehydratase activity, and Phosphatidic acid metabolic process: plsC (1-acyl-sn-glycerol-3-phosphate acyltransferase); AIY15610.1 (Short chain dehydrogenase); AIY15611.1 (Gamma-BHC dehydrochlorinase); AIY15612.1 (Putative short chain dehydrogenase); AIY15613.1 (Long-chain-fatty-acid--CoA ligase); AIY15614.1 (Uncharacterized protein); AIY15615.1 (Acyl dehydratase)
Nickel cation binding, and Flavin reductase like domain: AIY16113.1 (Nitrilotriacetate monooxygenase component B); sodN_2 (Nickel-dependent superoxide dismutase); AIY18161.1 (NADH-FMN oxidoreductase); AIY18162.1 (Ferredoxin); AJR18554.1 (Hypothetical protein)
Mixed, incl. DSBA-like thioredoxin domain, and NADPH-dependent FMN reductase: arsC_1 (Arsenate reductase); AIY17076.1 (Hypothetical protein); AIY18336.1 (NADPH-dependent FMN reductase); AIY18337.2 (Transcriptional regulator, TetR family); AIY18356.1 (FrnE protein)
Mixed, incl. Sugar transporter, conserved site, and Lactone catabolic process: AJR18220.1 (Hypothetical protein); AJR18636.1 (Hypothetical protein); AIY19707.2 (Hypothetical protein); AIY16180.1 (Permeases of the major facilitator superfamily); AIY16663.1 (Citrate-proton symporter); AIY19784.2 (Putative methyltransferase); AIY16666.1 (PE_PGRS family protein); AIY16667.1 (Methyl-accepting chemotaxis protein I (serine chemoreceptor protein)); AIY16668.1 (Hypothetical protein); AJR18635.1 (Nitrate/nitrite transporter); AJR18674.1 (Shikimate transporter)
Mixed, incl. Receptor, and Methyltransferase domain: AJR18220.1 (Hypothetical protein); AIY19784.2 (Putative methyltransferase); AIY16666.1 (PE_PGRS family protein); AIY16667.1 (Methyl-accepting chemotaxis protein I (serine chemoreceptor protein)); AIY16668.1 (Hypothetical protein)
Sugar transporter, conserved site, and Lactone catabolic process: AJR18636.1 (Hypothetical protein); AIY19707.2 (Hypothetical protein); AIY16180.1 (Permeases of the major facilitator superfamily); AJR18635.1 (Nitrate/nitrite transporter); AJR18674.1 (Shikimate transporter)
Mostly uncharacterized, incl. MarR-type HTH domain, and Dicarboxylic acid biosynthetic process: AJR18161.1 (Hypothetical protein); AJR18162.1 (Hypothetical protein); AJR18191.1 (Hypothetical protein); AIY16350.1 (Hypothetical protein); AIY16351.1 (Hypothetical protein); AJR18160.1 (Hypothetical protein); AIY16352.2 (Oxidoreductase, short chain dehydrogenase/reductase family); AIY19733.2 (Hypothetical protein); AIY16353.2 (Hypothetical protein); AIY16354.1 (Manganese transport protein MntH); AJR18163.1 (Hypothetical protein); AIY16355.1 (Hypothetical protein); AJR18170.1 (Transcriptional regulator, MarR family); AIY16985.1 (Hypothetical protein); AIY16987.1 (L-proline glycine betaine binding ABC transporter protein ProX); AIY16988.1 (Glycine betaine ABC transport system permease protein); AIY16989.1 (L-proline glycine betaine ABC transport system permease protein ProW); AIY16990.1 (L-proline glycine betaine ABC transport system permease protein ProV); AIY16991.1 (Hypothetical protein); AIY17177.1 (Endonuclease/exonuclease/phosphatase); AIY17178.1 (Hypothetical protein); AJR18352.1 (Amino acid permease-associated region); aroH (Phospho-2-dehydro-3-deoxyheptonate aldolase); AIY18035.1 (Threonine dehydrogenase-related Zn-dependent dehydrogenase); AIY18065.1 (Hypothetical protein); AIY18365.1 (CHAD domain containing protein); surE (5-nucleotidase SurE); AIY20042.1 (Transcriptional regulator, MarR family); AIY18459.1 (Hypothetical protein); AIY20064.2 (Membrane protein); AIY18460.1 (Hypothetical protein); AIY18461.1 (Hypothetical protein); AIY18462.2 (Transcriptional regulator, AraC family); AIY20065.2 (ThiJ/PfpI family protein); AIY18942.1 (Hypothetical protein); AIY20135.2 (Organic hydroperoxide resistance transcriptional regulator); AIY18944.1 (Hypothetical protein)
Mostly uncharacterized, incl. Winged helix DNA-binding domain, and Ribonucleotide catabolic process: AJR18191.1 (Hypothetical protein); AJR18170.1 (Transcriptional regulator, MarR family); AIY16985.1 (Hypothetical protein); AIY16987.1 (L-proline glycine betaine binding ABC transporter protein ProX); AIY16988.1 (Glycine betaine ABC transport system permease protein); AIY16989.1 (L-proline glycine betaine ABC transport system permease protein ProW); AIY16990.1 (L-proline glycine betaine ABC transport system permease protein ProV); AIY16991.1 (Hypothetical protein); AIY17177.1 (Endonuclease/exonuclease/phosphatase); AIY17178.1 (Hypothetical protein); AJR18352.1 (Amino acid permease-associated region); aroH (Phospho-2-dehydro-3-deoxyheptonate aldolase); AIY18065.1 (Hypothetical protein); AIY18365.1 (CHAD domain containing protein); surE (5-nucleotidase SurE); AIY20042.1 (Transcriptional regulator, MarR family)
Mostly uncharacterized, incl. Winged helix DNA-binding domain, and Ribonucleotide catabolic process: AJR18170.1 (Transcriptional regulator, MarR family); AIY16985.1 (Hypothetical protein); AIY16987.1 (L-proline glycine betaine binding ABC transporter protein ProX); AIY16988.1 (Glycine betaine ABC transport system permease protein); AIY16989.1 (L-proline glycine betaine ABC transport system permease protein ProW); AIY16990.1 (L-proline glycine betaine ABC transport system permease protein ProV); AIY16991.1 (Hypothetical protein); AIY18065.1 (Hypothetical protein); AIY18365.1 (CHAD domain containing protein); surE (5-nucleotidase SurE); AIY20042.1 (Transcriptional regulator, MarR family)
Mixed, incl. Substrate binding domain of ABC-type glycine betaine transport system, and Glycine betaine transport: AIY16985.1 (Hypothetical protein); AIY16987.1 (L-proline glycine betaine binding ABC transporter protein ProX); AIY16988.1 (Glycine betaine ABC transport system permease protein); AIY16989.1 (L-proline glycine betaine ABC transport system permease protein ProW); AIY16990.1 (L-proline glycine betaine ABC transport system permease protein ProV)
Mixed, incl. Amino acid permease, and Chorismate biosynthetic process: AJR18191.1 (Hypothetical protein); AIY17177.1 (Endonuclease/exonuclease/phosphatase); AIY17178.1 (Hypothetical protein); AJR18352.1 (Amino acid permease-associated region); aroH (Phospho-2-dehydro-3-deoxyheptonate aldolase)
Mostly uncharacterized, incl. Sortase E, and Rho termination factor, N-terminal: AJR18161.1 (Hypothetical protein); AJR18162.1 (Hypothetical protein); AIY16350.1 (Hypothetical protein); AIY16351.1 (Hypothetical protein); AJR18160.1 (Hypothetical protein); AIY16352.2 (Oxidoreductase, short chain dehydrogenase/reductase family); AIY19733.2 (Hypothetical protein); AIY16353.2 (Hypothetical protein); AIY16354.1 (Manganese transport protein MntH); AJR18163.1 (Hypothetical protein); AIY16355.1 (Hypothetical protein); AIY18035.1 (Threonine dehydrogenase-related Zn-dependent dehydrogenase); AIY18459.1 (Hypothetical protein); AIY20064.2 (Membrane protein); AIY18460.1 (Hypothetical protein); AIY18461.1 (Hypothetical protein); AIY18462.2 (Transcriptional regulator, AraC family); AIY20065.2 (ThiJ/PfpI family protein)
Mostly uncharacterized, incl. Rho termination factor, N-terminal, and Haem oxygenase-like, multi-helical: AJR18161.1 (Hypothetical protein); AJR18162.1 (Hypothetical protein); AIY16350.1 (Hypothetical protein); AIY16351.1 (Hypothetical protein); AJR18160.1 (Hypothetical protein); AIY16352.2 (Oxidoreductase, short chain dehydrogenase/reductase family); AIY19733.2 (Hypothetical protein); AIY16353.2 (Hypothetical protein); AIY16354.1 (Manganese transport protein MntH); AJR18163.1 (Hypothetical protein); AIY16355.1 (Hypothetical protein); AIY18035.1 (Threonine dehydrogenase-related Zn-dependent dehydrogenase)
Mixed, incl. Metal ion transmembrane transporter activity: AJR18161.1 (Hypothetical protein); AJR18162.1 (Hypothetical protein); AIY16353.2 (Hypothetical protein); AIY16354.1 (Manganese transport protein MntH); AJR18163.1 (Hypothetical protein)
Mixed, incl. Haem oxygenase-like, multi-helical, and ANTAR domain: AIY16350.1 (Hypothetical protein); AIY16351.1 (Hypothetical protein); AJR18160.1 (Hypothetical protein); AIY16352.2 (Oxidoreductase, short chain dehydrogenase/reductase family); AIY18035.1 (Threonine dehydrogenase-related Zn-dependent dehydrogenase)
Mixed, incl. Sortase E, and DJ-1/PfpI: AIY18459.1 (Hypothetical protein); AIY20064.2 (Membrane protein); AIY18460.1 (Hypothetical protein); AIY18461.1 (Hypothetical protein); AIY18462.2 (Transcriptional regulator, AraC family); AIY20065.2 (ThiJ/PfpI family protein)
Mixed, incl. EamA domain, and DNA methylation on adenine: AJR18096.1 (Protein rarD); AIY16114.1 (Hypothetical protein); AJR18173.1 (Methyltransferase type 11); AIY19757.2 (Putative integral membrane protein); AIY16460.2 (Transcriptional regulator, MarR family); AIY16461.2 (Transporter, putative); AIY16462.1 (Xanthine/uracil/thiamine/ascorbate permease family protein); AIY16983.2 (Hypothetical protein); AJR18306.1 (Putative signal peptide protein); AIY16984.1 (Hypothetical protein); AIY18307.1 (Adenine-specific methyltransferase); AIY18308.1 (Hypothetical protein); AIY18309.1 (Hypothetical protein); AIY18374.1 (Hypothetical protein); AIY20044.2 (Putative integral membrane protein)
Mixed, incl. DNA methylation on adenine, and GlcNAc-PI de-N-acetylase: AIY16983.2 (Hypothetical protein); AJR18306.1 (Putative signal peptide protein); AIY16984.1 (Hypothetical protein); AIY18307.1 (Adenine-specific methyltransferase); AIY18308.1 (Hypothetical protein); AIY18309.1 (Hypothetical protein)
